Photobacterium_phosphoreum_S17_bc13_testmultiplegenomes (TheMEMOLab/SalmonMicrobialGenomeAtlas_SMGA): Pentose phosphate pathway
Organism: Photobacterium phosphoreum
18 reactions and 17 genes.

1. Deoxyribokinase, EC 2.7.1.15
   ATP + 2-deoxy-D-ribose => 2-deoxy-D-ribose 5-phosphate(2-) + ADP + H+  (cytosol)
   Genes: Photobacterium_phosphoreum_S17_bc13__testmultiplegenomes.RAST.CDS.3134 or Photobacterium_phosphoreum_S17_bc13__testmultiplegenomes.RAST.CDS.3137

2. 2-Deoxy-D-ribose-5-phosphate acetaldehyde-lyase
   2-deoxy-D-ribose 5-phosphate(2-) <=> Acetaldehyde + Glyceraldehyde 3-phosphate  (cytosol)
   Genes: Photobacterium_phosphoreum_S17_bc13__testmultiplegenomes.RAST.CDS.2557

3. 2-dehydro-3-deoxy-D-gluconate-6-phosphate
   2-Dehydro-3-deoxy-D-gluconate 6-phosphate <=> Glyceraldehyde 3-phosphate + Pyruvate  (cytosol)
   Genes: Photobacterium_phosphoreum_S17_bc13__testmultiplegenomes.RAST.CDS.3121

4. Transaldolase, EC 2.2.1.2
   Glyceraldehyde 3-phosphate + Sedoheptulose 7-phosphate <=> D-Erythrose 4-phosphate + D-Fructose 6-phosphate  (cytosol)
   Genes: Photobacterium_phosphoreum_S17_bc13__testmultiplegenomes.RAST.CDS.3411

5. Sedoheptulose 1,7-bisphosphate D-glyceraldehyde-3-phosphate-lyase, EC 4.1.2, 4.1.2.13
   Sedoheptulose 1,7-bisphosphate <=> Dihydroxyacetone phosphate + D-Erythrose 4-phosphate  (cytosol)
   Genes: Photobacterium_phosphoreum_S17_bc13__testmultiplegenomes.RAST.CDS.1575 or Photobacterium_phosphoreum_S17_bc13__testmultiplegenomes.RAST.CDS.364

6. Transketolase, EC 2.2.1.1
   D-Erythrose 4-phosphate + D-xylulose 5-phosphate(2-) <=> D-Fructose 6-phosphate + Glyceraldehyde 3-phosphate  (cytosol)
   Genes: Photobacterium_phosphoreum_S17_bc13__testmultiplegenomes.RAST.CDS.1593 or Photobacterium_phosphoreum_S17_bc13__testmultiplegenomes.RAST.CDS.3410

7. Transketolase, EC 2.2.1.1
   alpha-D-Ribose 5-phosphate + D-xylulose 5-phosphate(2-) <=> Glyceraldehyde 3-phosphate + Sedoheptulose 7-phosphate  (cytosol)
   Genes: Photobacterium_phosphoreum_S17_bc13__testmultiplegenomes.RAST.CDS.1593 or Photobacterium_phosphoreum_S17_bc13__testmultiplegenomes.RAST.CDS.3410

8. ATPSedoheptulose 7-phosphate 1-phosphotransferase, EC 2.7.1, 2.7.1.11
   ATP + Sedoheptulose 7-phosphate => ADP + H+ + Sedoheptulose 1,7-bisphosphate  (cytosol)
   Genes: Photobacterium_phosphoreum_S17_bc13__testmultiplegenomes.RAST.CDS.1843

9. 2-Deoxy-D-Ribose 1-Phosphate 1, 5-Phosphomutase Ec:5.4.2.7
   2-Deoxy-D-ribose 1-phosphate <=> 2-deoxy-D-ribose 5-phosphate(2-)  (cytosol)
   Genes: Photobacterium_phosphoreum_S17_bc13__testmultiplegenomes.RAST.CDS.2559

10. Glucose 6-Phosphate Dehydrogenase, EC 1.1.1.363, 1.1.1.49
   D-Glucose 6-phosphate + NADP+ <=> 6-phospho-D-glucono-1,5-lactone + H+ + NADPH  (cytosol)
   Genes: Photobacterium_phosphoreum_S17_bc13__testmultiplegenomes.RAST.CDS.914

11. 6-Phosphogluconolactonase, EC 3.1.1.31
   6-phospho-D-glucono-1,5-lactone + H2O => 6-Phospho-D-gluconate + H+  (cytosol)
   Genes: Photobacterium_phosphoreum_S17_bc13__testmultiplegenomes.RAST.CDS.913

12. Phosphogluconate Dehydrogenase, EC 1.1.1.351, 1.1.1.44
   6-Phospho-D-gluconate + NADP+ => CO2 + NADPH + D-ribulose 5-phosphate(2-)  (cytosol)
   Genes: Photobacterium_phosphoreum_S17_bc13__testmultiplegenomes.RAST.CDS.912 or Photobacterium_phosphoreum_S17_bc13__testmultiplegenomes.RAST.CDS.912

13. Ribulose 5-Phosphate 3-Epimerase, EC 5.1.3.1
   D-ribulose 5-phosphate(2-) <=> D-xylulose 5-phosphate(2-)  (cytosol)
   Genes: Photobacterium_phosphoreum_S17_bc13__testmultiplegenomes.RAST.CDS.1802

14. Ribose-5-Phosphate Isomerase, EC 5.3.1.6
   alpha-D-Ribose 5-phosphate <=> D-ribulose 5-phosphate(2-)  (cytosol)
   Genes: Photobacterium_phosphoreum_S17_bc13__testmultiplegenomes.RAST.CDS.1571

15. phosphogluconate dehydrogenase, NAD-dependent
   6-Phospho-D-gluconate + NAD+ => CO2 + NADH + D-ribulose 5-phosphate(2-)  (cytosol)
   Genes: Photobacterium_phosphoreum_S17_bc13__testmultiplegenomes.RAST.CDS.912

16. Phosphopentomutase, EC 5.4.2, 5.4.2.2, 5.4.2.7
   alpha-D-Ribose 1-phosphate <=> alpha-D-Ribose 5-phosphate  (cytosol)
   Genes: Photobacterium_phosphoreum_S17_bc13__testmultiplegenomes.RAST.CDS.2559

17. Phosphoribosylpyrophosphate Synthetase, EC 2.7.6.1
   ATP + alpha-D-Ribose 5-phosphate <=> AMP + H+ + 5-Phospho-alpha-D-ribose 1-diphosphate  (cytosol)
   Genes: Photobacterium_phosphoreum_S17_bc13__testmultiplegenomes.RAST.CDS.1370

18. Ribokinase, EC 2.7.1.15
   ATP + D-ribose => ADP + H+ + alpha-D-Ribose 5-phosphate  (cytosol)
   Genes: Photobacterium_phosphoreum_S17_bc13__testmultiplegenomes.RAST.CDS.3134 or Photobacterium_phosphoreum_S17_bc13__testmultiplegenomes.RAST.CDS.3137